Tyrosine metabolism in [Faecalibacterium] sp. CAG:74 (metagenomic species pangenome msp_0034)
Subsystem of Gut microbiome atlas model msp_0034, a genome-scale metabolic model of [Faecalibacterium] sp. CAG:74 (metagenomic species pangenome msp_0034). It holds 7 reactions.
The model file names no subsystems; reactions are grouped by the subsystem or pathway that their identifiers have in BiGG, VMH, KEGG or MetaCyc, so a group may be only a fragment of its pathway.

1. 3-Fumarylpyruvate acylhydrolase, EC 3.7.1.5
   H2O + 3-Fumarylpyruvate -> Pyruvate + H+ + Fumarate  (cytosol)

2. 4-Hydroxyphenylacetate:CoA ligase (AMP-forming), EC 6.2.1.30, 6.2.1.-
   ATP + CoA + H+ + 4-Hydroxyphenylacetate -> PPi + AMP + 4-Hydroxyphenylacetyl-CoA  (cytosol)

3. 3-(4-Hydroxyphenyl)pyruvate keto-enol-isomerase, EC 5.3.2.1
   4-Hydroxy-enol-phenylpyruvate -> p-hydroxyphenylpyruvate  (cytosol)

4. 5-Carboxymethyl-2-hydroxymuconate, EC 5.3.3.10
   5-Carboxymethyl-2-hydroxymuconate -> 5-Carboxy-2-oxohept-3-enedioate  (cytosol)

5. 5-Oxopent-3-ene-1,2,5-tricarboxylate carboxy-lyase, EC 4.1.1.68
   H+ + 5-Carboxy-2-oxohept-3-enedioate -> CO2 + 2-Hydroxyhepta-2,4-dienedioate  (cytosol)

6. rxn02885, EC 5.3.3.-
   2-Hydroxyhepta-2,4-dienedioate -> 2-Oxohept-3-enedioate  (cytosol)

7. 3,4-Dihydroxyphenylethyleneglycol:NAD+ oxidoreductase, EC 1.1.1.1
   NADH + H+ + 3,4-Dihydroxymandelaldehyde -> NAD + 3,4-Dihydroxyphenylethyleneglycol  (cytosol)